Mismatch repair - Metapseudomonas resinovorans
KEGG pathway pre03430
Organism: Metapseudomonas resinovorans (Prokaryotes > Bacteria > other Gammaproteobacteria > Metapseudomonas)
Projected from a reference pathway through KEGG orthologs, so not all of it need apply to this organism.
Class: Genetic Information Processing > Replication and repair

[Genes]
- mutS (PCA10_45000): DNA mismatch repair protein MutS [K03555]
- mutL (PCA10_51840): DNA mismatch repair protein MutL [K03572]
- uvrD (PCA10_56040): ATP-dependent DNA helicase II [K03657; EC 5.6.2.4]
- sbcB (PCA10_12110): exodeoxyribonuclease I [K01141; EC 3.1.11.1]
- xseA (PCA10_11560): exodeoxyribonuclease VII large subunit [K03601; EC 3.1.11.6]
- xseA (PCA10_p1930): putative exodeoxyribonuclease VII large subunit [K03601; EC 3.1.11.6]
- xseB (PCA10_06930): exodeoxyribonuclease VII small subunit [K03602; EC 3.1.11.6]
- recJ (PCA10_46160): single-stranded DNA-specific exonuclease RecJ [K07462; EC 3.1.-.-]
- ssb (PCA10_06210): single-stranded DNA-binding protein [K03111]
- ssb (PCA10_p1410): single-stranded DNA-binding protein [K03111]
- dnaE (PCA10_45190): DNA polymerase III alpha subunit [K02337; EC 2.7.7.7]
- dnaN (PCA10_00020): DNA polymerase III beta subunit [K02338; EC 2.7.7.7]
- dnaX (PCA10_19520): DNA polymerase III gamma/tau subunit [K02343; EC 2.7.7.7]
- holA (PCA10_08060): DNA polymerase III delta subunit [K02340; EC 2.7.7.7]
- holB (PCA10_37860): DNA polymerase III delta' subunit [K02341; EC 2.7.7.7]
- PCA10_04610: putative exonuclease [K02342; EC 2.7.7.7]
- PCA10_08440: putative exonuclease [K02342; EC 2.7.7.7]
- dnaQ (PCA10_36700): DNA polymerase III epsilon subunit [K02342; EC 2.7.7.7]
- holC (PCA10_11180): DNA polymerase III chi subunit [K02339; EC 2.7.7.7]
- ligB (PCA10_03690): DNA ligase [K01972; EC 6.5.1.2]
- ligA (PCA10_19370): DNA ligase [K01972; EC 6.5.1.2]
- PCA10_15330: putative methyltransferase [K06223; EC 2.1.1.72]
